GMP biosynthesis in Okibacterium fritillariae

Class: Purine metabolism. Proteins placed by automatic annotation (unreviewed entries).

Sub-pathway: GMP from XMP (L-Gln route)
Step 1 of 1: GMP synthase (glutamine-hydrolyzing) (EC 6.3.5.2). Genes: guaA (SAMN06309945_0810, A0A1T5IT16)
  XMP + L-glutamine + ATP + H2O = GMP + L-glutamate + AMP + diphosphate + 2 H(+) [RHEA:11680]
